One subsystem of AGORA2 Achromobacter insuavis AXX A, a genome-scale metabolic model of Achromobacter insuavis AXX A, version 2.01: 145 reactions and 69 genes (part 2 of 3).

- 7-methyl-3-hydroxy-octanoyl-ACP => 7-methyl-trans-oct-2-enoyl-ACP + Water in the cytosol. 7-methyl-3-hydroxy-octanoyl-ACP hydro-lyase (EC 4.2.1.59), no gene assigned.
- 7-methyl-trans-oct-2-enoyl-ACP + proton + Nicotinamide adenine dinucleotide phosphate - reduced => 7-methyl-octanoyl-ACP + Nicotinamide adenine dinucleotide phosphate in the cytosol. 7mtoct2eACP[c][e]:nad[c]P+ oxidoreductase (A-specific) (EC 1.3.1.10), encoded by Achromobacter_insuavis_AXX_A__.RAST.CDS.3025.
- 7-methyl-octanoyl-ACP + proton + Malonyl-[acyl-carrier protein] => 9-methyl-3-oxo-decanoyl-ACP + acyl carrier protein + Carbon dioxide in the cytosol. 7-methyl-octanoyl-ACPmalonyl-[acyl-carrier-protein] C-acyltransferase (decarboxylating) (EC 2.3.1.41), encoded by (Achromobacter_insuavis_AXX_A__.RAST.CDS.4655 or Achromobacter_insuavis_AXX_A__.RAST.CDS.3522) and Achromobacter_insuavis_AXX_A__.RAST.CDS.3518.
- 9-methyl-3-oxo-decanoyl-ACP + proton + Nicotinamide adenine dinucleotide phosphate - reduced <=> 9-methyl-3-hydroxy-decanoyl-ACP + Nicotinamide adenine dinucleotide phosphate in the cytosol. 9-methyl-3-oxo-decanoyl-ACPNADP+ oxidoreductase (EC 1.1.1.100), encoded by Achromobacter_insuavis_AXX_A__.RAST.CDS.1618 or Achromobacter_insuavis_AXX_A__.RAST.CDS.3821 or Achromobacter_insuavis_AXX_A__.RAST.CDS.1633 or Achromobacter_insuavis_AXX_A__.RAST.CDS.4688 or Achromobacter_insuavis_AXX_A__.RAST.CDS.900 or Achromobacter_insuavis_AXX_A__.RAST.CDS.4400 or Achromobacter_insuavis_AXX_A__.RAST.CDS.3388 or Achromobacter_insuavis_AXX_A__.RAST.CDS.1611 or Achromobacter_insuavis_AXX_A__.RAST.CDS.1451 or Achromobacter_insuavis_AXX_A__.RAST.CDS.1598 or Achromobacter_insuavis_AXX_A__.RAST.CDS.2231 or Achromobacter_insuavis_AXX_A__.RAST.CDS.984 or Achromobacter_insuavis_AXX_A__.RAST.CDS.1571 or Achromobacter_insuavis_AXX_A__.RAST.CDS.176 or Achromobacter_insuavis_AXX_A__.RAST.CDS.1617 or Achromobacter_insuavis_AXX_A__.RAST.CDS.4360 or Achromobacter_insuavis_AXX_A__.RAST.CDS.6125 or Achromobacter_insuavis_AXX_A__.RAST.CDS.4347 or Achromobacter_insuavis_AXX_A__.RAST.CDS.2987 or Achromobacter_insuavis_AXX_A__.RAST.CDS.3520 or Achromobacter_insuavis_AXX_A__.RAST.CDS.5789 or Achromobacter_insuavis_AXX_A__.RAST.CDS.5805 or Achromobacter_insuavis_AXX_A__.RAST.CDS.1410 or Achromobacter_insuavis_AXX_A__.RAST.CDS.4967 or Achromobacter_insuavis_AXX_A__.RAST.CDS.1579 or Achromobacter_insuavis_AXX_A__.RAST.CDS.348 or Achromobacter_insuavis_AXX_A__.RAST.CDS.3148.
- 9-methyl-3-hydroxy-decanoyl-ACP => 9-methyl-trans-dec-2-enoyl-ACP + Water in the cytosol. 9-methyl-3-hydroxy-decanoyl-ACP hydro-lyase (EC 4.2.1.59), no gene assigned.
- 9-methyl-trans-dec-2-enoyl-ACP + proton + Nicotinamide adenine dinucleotide phosphate - reduced => 9-methyl-decanoyl-ACP + Nicotinamide adenine dinucleotide phosphate in the cytosol. 9mtdec2eACP[c][e]:nad[c]P+ oxidoreductase (A-specific (EC 1.3.1.10), encoded by Achromobacter_insuavis_AXX_A__.RAST.CDS.3025.
- 9-methyl-decanoyl-ACP + proton + Malonyl-[acyl-carrier protein] => 11-methyl-3-oxo-dodecanoyl-ACP + acyl carrier protein + Carbon dioxide in the cytosol. 9-methyl-decanoyl-ACPmalonyl-[acyl-carrier-protein] C-acyltransferase (decarboxylating) (EC 2.3.1.41), encoded by Achromobacter_insuavis_AXX_A__.RAST.CDS.3518 and (Achromobacter_insuavis_AXX_A__.RAST.CDS.4655 or Achromobacter_insuavis_AXX_A__.RAST.CDS.3522).
- 11-methyl-3-oxo-dodecanoyl-ACP + proton + Nicotinamide adenine dinucleotide phosphate - reduced <=> 11-methyl-3-hydroxy-dodecanoyl-ACP + Nicotinamide adenine dinucleotide phosphate in the cytosol. 11-methyl-3-oxo-dodecanoyl-ACPNADP+ oxidoreductase (EC 1.1.1.100), encoded by Achromobacter_insuavis_AXX_A__.RAST.CDS.984 or Achromobacter_insuavis_AXX_A__.RAST.CDS.1451 or Achromobacter_insuavis_AXX_A__.RAST.CDS.1611 or Achromobacter_insuavis_AXX_A__.RAST.CDS.1598 or Achromobacter_insuavis_AXX_A__.RAST.CDS.2231 or Achromobacter_insuavis_AXX_A__.RAST.CDS.3388 or Achromobacter_insuavis_AXX_A__.RAST.CDS.4400 or Achromobacter_insuavis_AXX_A__.RAST.CDS.900 or Achromobacter_insuavis_AXX_A__.RAST.CDS.4688 or Achromobacter_insuavis_AXX_A__.RAST.CDS.3821 or Achromobacter_insuavis_AXX_A__.RAST.CDS.1618 or Achromobacter_insuavis_AXX_A__.RAST.CDS.1633 or Achromobacter_insuavis_AXX_A__.RAST.CDS.4967 or Achromobacter_insuavis_AXX_A__.RAST.CDS.348 or Achromobacter_insuavis_AXX_A__.RAST.CDS.1579 or Achromobacter_insuavis_AXX_A__.RAST.CDS.1410 or Achromobacter_insuavis_AXX_A__.RAST.CDS.3148 or Achromobacter_insuavis_AXX_A__.RAST.CDS.5789 or Achromobacter_insuavis_AXX_A__.RAST.CDS.5805 or Achromobacter_insuavis_AXX_A__.RAST.CDS.6125 or Achromobacter_insuavis_AXX_A__.RAST.CDS.4347 or Achromobacter_insuavis_AXX_A__.RAST.CDS.4360 or Achromobacter_insuavis_AXX_A__.RAST.CDS.3520 or Achromobacter_insuavis_AXX_A__.RAST.CDS.2987 or Achromobacter_insuavis_AXX_A__.RAST.CDS.1617 or Achromobacter_insuavis_AXX_A__.RAST.CDS.176 or Achromobacter_insuavis_AXX_A__.RAST.CDS.1571.
- 11-methyl-3-hydroxy-dodecanoyl-ACP => 11-methyl-trans-dodec-2-enoyl-ACP + Water in the cytosol. 11-methyl-3-hydroxy-dodecanoyl-ACP hydro-lyase (EC 4.2.1.59), no gene assigned.
- 11-methyl-trans-dodec-2-enoyl-ACP + proton + Nicotinamide adenine dinucleotide phosphate - reduced => 11-methyl-dodecanoyl-ACP + Nicotinamide adenine dinucleotide phosphate in the cytosol. 11mtddec2eACP[c][e]:nad[c]P+ oxidoreductase (A-specific) (EC 1.3.1.10), encoded by Achromobacter_insuavis_AXX_A__.RAST.CDS.3025.
- 11-methyl-trans-dodec-2-enoyl-ACP + proton + Nicotinamide adenine dinucleotide - reduced => 11-methyl-dodecanoyl-ACP + Nicotinamide adenine dinucleotide in the cytosol. 11-methyl-trans-dodec-2-enoyl-ACPNAD+ oxidoreductase (A-specific) (EC 1.3.1.9), encoded by Achromobacter_insuavis_AXX_A__.RAST.CDS.811 or Achromobacter_insuavis_AXX_A__.RAST.CDS.2882.
- 9-methyl-trans-dec-2-enoyl-ACP + proton + Nicotinamide adenine dinucleotide - reduced => 9-methyl-decanoyl-ACP + Nicotinamide adenine dinucleotide in the cytosol. 9-methyl-trans-dec-2-enoyl-ACPNAD+ oxidoreductase (A-specific) (EC 1.3.1.9), encoded by Achromobacter_insuavis_AXX_A__.RAST.CDS.2882 or Achromobacter_insuavis_AXX_A__.RAST.CDS.811.
- 7-methyl-trans-oct-2-enoyl-ACP + proton + Nicotinamide adenine dinucleotide - reduced => 7-methyl-octanoyl-ACP + Nicotinamide adenine dinucleotide in the cytosol. 7-methyl-trans-oct-2-enoyl-ACPNAD+ oxidoreductase (A-specific) (EC 1.3.1.9), encoded by Achromobacter_insuavis_AXX_A__.RAST.CDS.811 or Achromobacter_insuavis_AXX_A__.RAST.CDS.2882.
- 5-methyl-trans-hex-2-enoyl-ACP + proton + Nicotinamide adenine dinucleotide - reduced => 5-methyl-hexanoyl-ACP + Nicotinamide adenine dinucleotide in the cytosol. 5-methyl-trans-hex-2-enoyl-ACPNAD+ oxidoreductase (A-specific) (EC 1.3.1.9), encoded by Achromobacter_insuavis_AXX_A__.RAST.CDS.2882 or Achromobacter_insuavis_AXX_A__.RAST.CDS.811.
- 2-methylbutanoyl-ACP,2-methylbutyryl-ACP + proton + Malonyl-[acyl-carrier protein] => 4-methyl-3-oxo-hexanoyl-ACP + acyl carrier protein + Carbon dioxide in the cytosol. 4-methyl-3-oxo-hexanoyl-ACPmalonyl-[acyl-carrier-protein] C-acyltransferase (decarboxylating) (EC 2.3.1.41), encoded by Achromobacter_insuavis_AXX_A__.RAST.CDS.3518 and (Achromobacter_insuavis_AXX_A__.RAST.CDS.3522 or Achromobacter_insuavis_AXX_A__.RAST.CDS.4655).
- 4-methyl-3-oxo-hexanoyl-ACP + proton + Nicotinamide adenine dinucleotide phosphate - reduced <=> 4-methyl-3-hydroxy-hexanoyl-ACP + Nicotinamide adenine dinucleotide phosphate in the cytosol. 4-methyl-3-oxo-hexanoyl-ACPNADP+ oxidoreductase (EC 1.1.1.100), encoded by Achromobacter_insuavis_AXX_A__.RAST.CDS.1617 or Achromobacter_insuavis_AXX_A__.RAST.CDS.176 or Achromobacter_insuavis_AXX_A__.RAST.CDS.1571 or Achromobacter_insuavis_AXX_A__.RAST.CDS.4967 or Achromobacter_insuavis_AXX_A__.RAST.CDS.1579 or Achromobacter_insuavis_AXX_A__.RAST.CDS.348 or Achromobacter_insuavis_AXX_A__.RAST.CDS.1410 or Achromobacter_insuavis_AXX_A__.RAST.CDS.3148 or Achromobacter_insuavis_AXX_A__.RAST.CDS.5789 or Achromobacter_insuavis_AXX_A__.RAST.CDS.5805 or Achromobacter_insuavis_AXX_A__.RAST.CDS.6125 or Achromobacter_insuavis_AXX_A__.RAST.CDS.4347 or Achromobacter_insuavis_AXX_A__.RAST.CDS.4360 or Achromobacter_insuavis_AXX_A__.RAST.CDS.2987 or Achromobacter_insuavis_AXX_A__.RAST.CDS.3520 or Achromobacter_insuavis_AXX_A__.RAST.CDS.4400 or Achromobacter_insuavis_AXX_A__.RAST.CDS.900 or Achromobacter_insuavis_AXX_A__.RAST.CDS.4688 or Achromobacter_insuavis_AXX_A__.RAST.CDS.1618 or Achromobacter_insuavis_AXX_A__.RAST.CDS.3821 or Achromobacter_insuavis_AXX_A__.RAST.CDS.1633 or Achromobacter_insuavis_AXX_A__.RAST.CDS.984 or Achromobacter_insuavis_AXX_A__.RAST.CDS.1611 or Achromobacter_insuavis_AXX_A__.RAST.CDS.1598 or Achromobacter_insuavis_AXX_A__.RAST.CDS.1451 or Achromobacter_insuavis_AXX_A__.RAST.CDS.2231 or Achromobacter_insuavis_AXX_A__.RAST.CDS.3388.
- 4-methyl-3-hydroxy-hexanoyl-ACP => 4-methyl-trans-hex-2-enoyl-ACP + Water in the cytosol. 4-methyl-3-hydroxy-hexanoyl-ACP hydro-lyase (EC 4.2.1.59), no gene assigned.
- 4-methyl-trans-hex-2-enoyl-ACP + proton + Nicotinamide adenine dinucleotide phosphate - reduced => 4-methyl-hexanoyl-ACP + Nicotinamide adenine dinucleotide phosphate in the cytosol. 4mthex2eACP[c][e]:nad[c]P+ oxidoreductase (A-specific) (EC 1.3.1.10), encoded by Achromobacter_insuavis_AXX_A__.RAST.CDS.3025.
- 4-methyl-hexanoyl-ACP + proton + Malonyl-[acyl-carrier protein] => 6-methyl-3-oxo-octanoyl-ACP + acyl carrier protein + Carbon dioxide in the cytosol. 4-methyl-hexanoyl-ACPmalonyl-[acyl-carrier-protein] C-acyltransferase (decarboxylating) (EC 2.3.1.41), encoded by Achromobacter_insuavis_AXX_A__.RAST.CDS.3518 and (Achromobacter_insuavis_AXX_A__.RAST.CDS.4655 or Achromobacter_insuavis_AXX_A__.RAST.CDS.3522).
- 6-methyl-3-oxo-octanoyl-ACP + proton + Nicotinamide adenine dinucleotide phosphate - reduced <=> 6-methyl-3-hydroxy-octanoyl-ACP + Nicotinamide adenine dinucleotide phosphate in the cytosol. 6-methyl-3-oxo-octanoyl-ACPNADP+ oxidoreductase (EC 1.1.1.100), encoded by Achromobacter_insuavis_AXX_A__.RAST.CDS.1617 or Achromobacter_insuavis_AXX_A__.RAST.CDS.176 or Achromobacter_insuavis_AXX_A__.RAST.CDS.1571 or Achromobacter_insuavis_AXX_A__.RAST.CDS.3148 or Achromobacter_insuavis_AXX_A__.RAST.CDS.4967 or Achromobacter_insuavis_AXX_A__.RAST.CDS.1579 or Achromobacter_insuavis_AXX_A__.RAST.CDS.348 or Achromobacter_insuavis_AXX_A__.RAST.CDS.1410 or Achromobacter_insuavis_AXX_A__.RAST.CDS.5805 or Achromobacter_insuavis_AXX_A__.RAST.CDS.5789 or Achromobacter_insuavis_AXX_A__.RAST.CDS.6125 or Achromobacter_insuavis_AXX_A__.RAST.CDS.4347 or Achromobacter_insuavis_AXX_A__.RAST.CDS.4360 or Achromobacter_insuavis_AXX_A__.RAST.CDS.3520 or Achromobacter_insuavis_AXX_A__.RAST.CDS.2987 or Achromobacter_insuavis_AXX_A__.RAST.CDS.4400 or Achromobacter_insuavis_AXX_A__.RAST.CDS.900 or Achromobacter_insuavis_AXX_A__.RAST.CDS.4688 or Achromobacter_insuavis_AXX_A__.RAST.CDS.1633 or Achromobacter_insuavis_AXX_A__.RAST.CDS.3821 or Achromobacter_insuavis_AXX_A__.RAST.CDS.1618 or Achromobacter_insuavis_AXX_A__.RAST.CDS.984 or Achromobacter_insuavis_AXX_A__.RAST.CDS.2231 or Achromobacter_insuavis_AXX_A__.RAST.CDS.1611 or Achromobacter_insuavis_AXX_A__.RAST.CDS.1451 or Achromobacter_insuavis_AXX_A__.RAST.CDS.1598 or Achromobacter_insuavis_AXX_A__.RAST.CDS.3388.
- 6-methyl-3-hydroxy-octanoyl-ACP => 6-methyl-trans-oct-2-enoyl-ACP + Water in the cytosol. 6-methyl-3-hydroxy-octanoyl-ACP hydro-lyase (EC 4.2.1.59), no gene assigned.
- 6-methyl-trans-oct-2-enoyl-ACP + proton + Nicotinamide adenine dinucleotide phosphate - reduced => 6-methyl-octanoyl-ACP + Nicotinamide adenine dinucleotide phosphate in the cytosol. 6mtoct2eACP[c][e]:nad[c]P+ oxidoreductase (A-specific) (EC 1.3.1.10), encoded by Achromobacter_insuavis_AXX_A__.RAST.CDS.3025.
- 6-methyl-octanoyl-ACP + proton + Malonyl-[acyl-carrier protein] => 8-methyl-3-oxo-decanoyl-ACP + acyl carrier protein + Carbon dioxide in the cytosol. 6-methyl-octanoyl-ACPmalonyl-[acyl-carrier-protein] C-acyltransferase (decarboxylating) (EC 2.3.1.41), encoded by (Achromobacter_insuavis_AXX_A__.RAST.CDS.4655 or Achromobacter_insuavis_AXX_A__.RAST.CDS.3522) and Achromobacter_insuavis_AXX_A__.RAST.CDS.3518.
- 8-methyl-3-oxo-decanoyl-ACP + proton + Nicotinamide adenine dinucleotide phosphate - reduced <=> 8-methyl-3-hydroxy-decanoyl-ACP + Nicotinamide adenine dinucleotide phosphate in the cytosol. 8-methyl-3-oxo-decanoyl-ACPNADP+ oxidoreductase (EC 1.1.1.100), encoded by Achromobacter_insuavis_AXX_A__.RAST.CDS.1633 or Achromobacter_insuavis_AXX_A__.RAST.CDS.3821 or Achromobacter_insuavis_AXX_A__.RAST.CDS.1618 or Achromobacter_insuavis_AXX_A__.RAST.CDS.4688 or Achromobacter_insuavis_AXX_A__.RAST.CDS.900 or Achromobacter_insuavis_AXX_A__.RAST.CDS.4400 or Achromobacter_insuavis_AXX_A__.RAST.CDS.3388 or Achromobacter_insuavis_AXX_A__.RAST.CDS.2231 or Achromobacter_insuavis_AXX_A__.RAST.CDS.1598 or Achromobacter_insuavis_AXX_A__.RAST.CDS.1611 or Achromobacter_insuavis_AXX_A__.RAST.CDS.1451 or Achromobacter_insuavis_AXX_A__.RAST.CDS.984 or Achromobacter_insuavis_AXX_A__.RAST.CDS.1571 or Achromobacter_insuavis_AXX_A__.RAST.CDS.176 or Achromobacter_insuavis_AXX_A__.RAST.CDS.1617 or Achromobacter_insuavis_AXX_A__.RAST.CDS.2987 or Achromobacter_insuavis_AXX_A__.RAST.CDS.6125 or Achromobacter_insuavis_AXX_A__.RAST.CDS.4360 or Achromobacter_insuavis_AXX_A__.RAST.CDS.4347 or Achromobacter_insuavis_AXX_A__.RAST.CDS.3520 or Achromobacter_insuavis_AXX_A__.RAST.CDS.5805 or Achromobacter_insuavis_AXX_A__.RAST.CDS.5789 or Achromobacter_insuavis_AXX_A__.RAST.CDS.3148 or Achromobacter_insuavis_AXX_A__.RAST.CDS.1410 or Achromobacter_insuavis_AXX_A__.RAST.CDS.4967 or Achromobacter_insuavis_AXX_A__.RAST.CDS.348 or Achromobacter_insuavis_AXX_A__.RAST.CDS.1579.
- 8-methyl-3-hydroxy-decanoyl-ACP => 8-methyl-trans-dec-2-enoyl-ACP + Water in the cytosol. 8-methyl-3-hydroxy-decanoyl-ACP hydro-lyase (EC 4.2.1.59), no gene assigned.
- 8-methyl-trans-dec-2-enoyl-ACP + proton + Nicotinamide adenine dinucleotide phosphate - reduced => 8-methyl-decanoyl-ACP + Nicotinamide adenine dinucleotide phosphate in the cytosol. 8mtdec2eACP[c][e]:nad[c]P+ oxidoreductase (A-specific) (EC 1.3.1.10), encoded by Achromobacter_insuavis_AXX_A__.RAST.CDS.3025.
- 8-methyl-decanoyl-ACP + proton + Malonyl-[acyl-carrier protein] => 10-methyl-3-oxo-dodecanoyl-ACP + acyl carrier protein + Carbon dioxide in the cytosol. 8-methyl-decanoyl-ACPmalonyl-[acyl-carrier-protein] C-acyltransferase (decarboxylating) (EC 2.3.1.41), encoded by Achromobacter_insuavis_AXX_A__.RAST.CDS.3518 and (Achromobacter_insuavis_AXX_A__.RAST.CDS.4655 or Achromobacter_insuavis_AXX_A__.RAST.CDS.3522).
- 10-methyl-3-oxo-dodecanoyl-ACP + proton + Nicotinamide adenine dinucleotide phosphate - reduced <=> 10-methyl-3-hydroxy-dodecanoyl-ACP + Nicotinamide adenine dinucleotide phosphate in the cytosol. 10-methyl-3-oxo-dodecanoyl-ACPNADP+ oxidoreductase (EC 1.1.1.100), encoded by Achromobacter_insuavis_AXX_A__.RAST.CDS.5805 or Achromobacter_insuavis_AXX_A__.RAST.CDS.5789 or Achromobacter_insuavis_AXX_A__.RAST.CDS.6125 or Achromobacter_insuavis_AXX_A__.RAST.CDS.4360 or Achromobacter_insuavis_AXX_A__.RAST.CDS.3520 or Achromobacter_insuavis_AXX_A__.RAST.CDS.4347 or Achromobacter_insuavis_AXX_A__.RAST.CDS.2987 or Achromobacter_insuavis_AXX_A__.RAST.CDS.3148 or Achromobacter_insuavis_AXX_A__.RAST.CDS.348 or Achromobacter_insuavis_AXX_A__.RAST.CDS.4967 or Achromobacter_insuavis_AXX_A__.RAST.CDS.1579 or Achromobacter_insuavis_AXX_A__.RAST.CDS.1410 or Achromobacter_insuavis_AXX_A__.RAST.CDS.176 or Achromobacter_insuavis_AXX_A__.RAST.CDS.1571 or Achromobacter_insuavis_AXX_A__.RAST.CDS.1617 or Achromobacter_insuavis_AXX_A__.RAST.CDS.2231 or Achromobacter_insuavis_AXX_A__.RAST.CDS.1611 or Achromobacter_insuavis_AXX_A__.RAST.CDS.1598 or Achromobacter_insuavis_AXX_A__.RAST.CDS.1451 or Achromobacter_insuavis_AXX_A__.RAST.CDS.3388 or Achromobacter_insuavis_AXX_A__.RAST.CDS.984 or Achromobacter_insuavis_AXX_A__.RAST.CDS.4688 or Achromobacter_insuavis_AXX_A__.RAST.CDS.1633 or Achromobacter_insuavis_AXX_A__.RAST.CDS.3821 or Achromobacter_insuavis_AXX_A__.RAST.CDS.1618 or Achromobacter_insuavis_AXX_A__.RAST.CDS.4400 or Achromobacter_insuavis_AXX_A__.RAST.CDS.900.
- 10-methyl-3-hydroxy-dodecanoyl-ACP => 10-methyl-trans-dodec-2-enoyl-ACP + Water in the cytosol. 10-methyl-3-hydroxy-dodecanoyl-ACP hydro-lyase (EC 4.2.1.59), no gene assigned.
- 10-methyl-trans-dodec-2-enoyl-ACP + proton + Nicotinamide adenine dinucleotide phosphate - reduced => 10-methyl-dodecanoyl-ACP + Nicotinamide adenine dinucleotide phosphate in the cytosol. 10mtddec2eACP[c][e]:nad[c]P+ oxidoreductase (A-specific) (EC 1.3.1.10), encoded by Achromobacter_insuavis_AXX_A__.RAST.CDS.3025.
- 10-methyl-trans-dodec-2-enoyl-ACP + proton + Nicotinamide adenine dinucleotide - reduced => 10-methyl-dodecanoyl-ACP + Nicotinamide adenine dinucleotide in the cytosol. 10-methyl-trans-dodec-2-enoyl-ACPNAD+ oxidoreductase (A-specific) (EC 1.3.1.9), encoded by Achromobacter_insuavis_AXX_A__.RAST.CDS.2882 or Achromobacter_insuavis_AXX_A__.RAST.CDS.811.
- 8-methyl-trans-dec-2-enoyl-ACP + proton + Nicotinamide adenine dinucleotide - reduced => 8-methyl-decanoyl-ACP + Nicotinamide adenine dinucleotide in the cytosol. 8-methyl-trans-dec-2-enoyl-ACPNAD+ oxidoreductase (A-specific) (EC 1.3.1.9), encoded by Achromobacter_insuavis_AXX_A__.RAST.CDS.811 or Achromobacter_insuavis_AXX_A__.RAST.CDS.2882.
- 6-methyl-trans-oct-2-enoyl-ACP + proton + Nicotinamide adenine dinucleotide - reduced => 6-methyl-octanoyl-ACP + Nicotinamide adenine dinucleotide in the cytosol. 6-methyl-trans-oct-2-enoyl-ACPNAD+ oxidoreductase (A-specific) (EC 1.3.1.9), encoded by Achromobacter_insuavis_AXX_A__.RAST.CDS.2882 or Achromobacter_insuavis_AXX_A__.RAST.CDS.811.
- 4-methyl-trans-hex-2-enoyl-ACP + proton + Nicotinamide adenine dinucleotide - reduced => 4-methyl-hexanoyl-ACP + Nicotinamide adenine dinucleotide in the cytosol. 4-methyl-trans-hex-2-enoyl-ACPNAD+ oxidoreductase (A-specific) (EC 1.3.1.9), encoded by Achromobacter_insuavis_AXX_A__.RAST.CDS.811 or Achromobacter_insuavis_AXX_A__.RAST.CDS.2882.
- 4-methyl-pentanoyl-ACP + proton + Malonyl-[acyl-carrier protein] => 6-methyl-3-oxo-heptanoyl-ACP + acyl carrier protein + Carbon dioxide in the cytosol. 4-methyl-pentanoyl-ACPmalonyl-[acyl-carrier-protein] C-acyltransferase (decarboxylating) (EC 2.3.1.41), encoded by (Achromobacter_insuavis_AXX_A__.RAST.CDS.4655 or Achromobacter_insuavis_AXX_A__.RAST.CDS.3522) and Achromobacter_insuavis_AXX_A__.RAST.CDS.3518.
- 6-methyl-3-oxo-heptanoyl-ACP + proton + Nicotinamide adenine dinucleotide phosphate - reduced <=> 6-methyl-3-hydroxy-heptanoyl-ACP + Nicotinamide adenine dinucleotide phosphate in the cytosol. 6-methyl-3-oxo-heptanoyl-ACPNADP+ oxidoreductase (EC 1.1.1.100), encoded by Achromobacter_insuavis_AXX_A__.RAST.CDS.1617 or Achromobacter_insuavis_AXX_A__.RAST.CDS.176 or Achromobacter_insuavis_AXX_A__.RAST.CDS.1571 or Achromobacter_insuavis_AXX_A__.RAST.CDS.348 or Achromobacter_insuavis_AXX_A__.RAST.CDS.4967 or Achromobacter_insuavis_AXX_A__.RAST.CDS.1410 or Achromobacter_insuavis_AXX_A__.RAST.CDS.1579 or Achromobacter_insuavis_AXX_A__.RAST.CDS.3148 or Achromobacter_insuavis_AXX_A__.RAST.CDS.5789 or Achromobacter_insuavis_AXX_A__.RAST.CDS.5805 or Achromobacter_insuavis_AXX_A__.RAST.CDS.4347 or Achromobacter_insuavis_AXX_A__.RAST.CDS.6125 or Achromobacter_insuavis_AXX_A__.RAST.CDS.4360 or Achromobacter_insuavis_AXX_A__.RAST.CDS.2987 or Achromobacter_insuavis_AXX_A__.RAST.CDS.3520 or Achromobacter_insuavis_AXX_A__.RAST.CDS.4400 or Achromobacter_insuavis_AXX_A__.RAST.CDS.900 or Achromobacter_insuavis_AXX_A__.RAST.CDS.4688 or Achromobacter_insuavis_AXX_A__.RAST.CDS.1618 or Achromobacter_insuavis_AXX_A__.RAST.CDS.3821 or Achromobacter_insuavis_AXX_A__.RAST.CDS.1633 or Achromobacter_insuavis_AXX_A__.RAST.CDS.984 or Achromobacter_insuavis_AXX_A__.RAST.CDS.1611 or Achromobacter_insuavis_AXX_A__.RAST.CDS.1451 or Achromobacter_insuavis_AXX_A__.RAST.CDS.1598 or Achromobacter_insuavis_AXX_A__.RAST.CDS.2231 or Achromobacter_insuavis_AXX_A__.RAST.CDS.3388.
- Butyryl-ACP (n-C4:0ACP) + proton + Malonyl-[acyl-carrier protein] => 3-Oxohexanoyl-[acyl-carrier protein] + acyl carrier protein + Carbon dioxide in the cytosol. 3-oxoacyl-[acyl-carrier-protein] synthase (n-C6:0) (EC 2.3.1.41), encoded by (Achromobacter_insuavis_AXX_A__.RAST.CDS.4655 or Achromobacter_insuavis_AXX_A__.RAST.CDS.3522) and Achromobacter_insuavis_AXX_A__.RAST.CDS.3518.
- 3-Oxohexanoyl-[acyl-carrier protein] + proton + Nicotinamide adenine dinucleotide phosphate - reduced <=> (R)-3-Hydroxyhexanoyl-[acyl-carrier protein] + Nicotinamide adenine dinucleotide phosphate in the cytosol. 3-oxoacyl-[acyl-carrier-protein] reductase (n-C6:0) (EC 1.1.1.100), encoded by Achromobacter_insuavis_AXX_A__.RAST.CDS.5805 or Achromobacter_insuavis_AXX_A__.RAST.CDS.5789 or Achromobacter_insuavis_AXX_A__.RAST.CDS.6125 or Achromobacter_insuavis_AXX_A__.RAST.CDS.4347 or Achromobacter_insuavis_AXX_A__.RAST.CDS.4360 or Achromobacter_insuavis_AXX_A__.RAST.CDS.3520 or Achromobacter_insuavis_AXX_A__.RAST.CDS.2987 or Achromobacter_insuavis_AXX_A__.RAST.CDS.3148 or Achromobacter_insuavis_AXX_A__.RAST.CDS.4967 or Achromobacter_insuavis_AXX_A__.RAST.CDS.1579 or Achromobacter_insuavis_AXX_A__.RAST.CDS.348 or Achromobacter_insuavis_AXX_A__.RAST.CDS.1410 or Achromobacter_insuavis_AXX_A__.RAST.CDS.176 or Achromobacter_insuavis_AXX_A__.RAST.CDS.1571 or Achromobacter_insuavis_AXX_A__.RAST.CDS.1617 or Achromobacter_insuavis_AXX_A__.RAST.CDS.2231 or Achromobacter_insuavis_AXX_A__.RAST.CDS.1598 or Achromobacter_insuavis_AXX_A__.RAST.CDS.1611 or Achromobacter_insuavis_AXX_A__.RAST.CDS.1451 or Achromobacter_insuavis_AXX_A__.RAST.CDS.3388 or Achromobacter_insuavis_AXX_A__.RAST.CDS.984 or Achromobacter_insuavis_AXX_A__.RAST.CDS.4688 or Achromobacter_insuavis_AXX_A__.RAST.CDS.1633 or Achromobacter_insuavis_AXX_A__.RAST.CDS.1618 or Achromobacter_insuavis_AXX_A__.RAST.CDS.3821 or Achromobacter_insuavis_AXX_A__.RAST.CDS.4400 or Achromobacter_insuavis_AXX_A__.RAST.CDS.900.
- 6-methyl-heptanoyl-ACP + proton + Malonyl-[acyl-carrier protein] => 8-methyl-3-oxo-nonanoyl-ACP + acyl carrier protein + Carbon dioxide in the cytosol. 6-methyl-heptanoyl-ACPmalonyl-[acyl-carrier-protein] C-acyltransferase (decarboxylating) (EC 2.3.1.41), encoded by Achromobacter_insuavis_AXX_A__.RAST.CDS.3518 and (Achromobacter_insuavis_AXX_A__.RAST.CDS.4655 or Achromobacter_insuavis_AXX_A__.RAST.CDS.3522).
- 8-methyl-3-oxo-nonanoyl-ACP + proton + Nicotinamide adenine dinucleotide phosphate - reduced <=> 8-methyl-3-hydroxy-nonanoyl-ACP + Nicotinamide adenine dinucleotide phosphate in the cytosol. 8-methyl-3-oxo-nonanoyl-ACPNADP+ oxidoreductase (EC 1.1.1.100), encoded by Achromobacter_insuavis_AXX_A__.RAST.CDS.4688 or Achromobacter_insuavis_AXX_A__.RAST.CDS.1633 or Achromobacter_insuavis_AXX_A__.RAST.CDS.3821 or Achromobacter_insuavis_AXX_A__.RAST.CDS.1618 or Achromobacter_insuavis_AXX_A__.RAST.CDS.4400 or Achromobacter_insuavis_AXX_A__.RAST.CDS.900 or Achromobacter_insuavis_AXX_A__.RAST.CDS.2231 or Achromobacter_insuavis_AXX_A__.RAST.CDS.1611 or Achromobacter_insuavis_AXX_A__.RAST.CDS.1598 or Achromobacter_insuavis_AXX_A__.RAST.CDS.1451 or Achromobacter_insuavis_AXX_A__.RAST.CDS.3388 or Achromobacter_insuavis_AXX_A__.RAST.CDS.984 or Achromobacter_insuavis_AXX_A__.RAST.CDS.176 or Achromobacter_insuavis_AXX_A__.RAST.CDS.1571 or Achromobacter_insuavis_AXX_A__.RAST.CDS.1617 or Achromobacter_insuavis_AXX_A__.RAST.CDS.5805 or Achromobacter_insuavis_AXX_A__.RAST.CDS.5789 or Achromobacter_insuavis_AXX_A__.RAST.CDS.2987 or Achromobacter_insuavis_AXX_A__.RAST.CDS.6125 or Achromobacter_insuavis_AXX_A__.RAST.CDS.4360 or Achromobacter_insuavis_AXX_A__.RAST.CDS.4347 or Achromobacter_insuavis_AXX_A__.RAST.CDS.3520 or Achromobacter_insuavis_AXX_A__.RAST.CDS.3148 or Achromobacter_insuavis_AXX_A__.RAST.CDS.1410 or Achromobacter_insuavis_AXX_A__.RAST.CDS.4967 or Achromobacter_insuavis_AXX_A__.RAST.CDS.348 or Achromobacter_insuavis_AXX_A__.RAST.CDS.1579.
- proton + Hexanoyl-ACP (n-C6:0ACP) + Malonyl-[acyl-carrier protein] => 3-Oxooctanoyl-[acyl-carrier protein] + acyl carrier protein + Carbon dioxide in the cytosol. 3-oxoacyl-[acyl-carrier-protein] synthase (n-C8:0) (EC 2.3.1.41), encoded by Achromobacter_insuavis_AXX_A__.RAST.CDS.3518 and (Achromobacter_insuavis_AXX_A__.RAST.CDS.3522 or Achromobacter_insuavis_AXX_A__.RAST.CDS.4655).
- 3-Oxooctanoyl-[acyl-carrier protein] + proton + Nicotinamide adenine dinucleotide phosphate - reduced <=> (R)-3-Hydroxyoctanoyl-[acyl-carrier protein] + Nicotinamide adenine dinucleotide phosphate in the cytosol. 3-oxoacyl-[acyl-carrier-protein] reductase (n-C8:0) (EC 1.1.1.100), encoded by Achromobacter_insuavis_AXX_A__.RAST.CDS.4360 or Achromobacter_insuavis_AXX_A__.RAST.CDS.6125 or Achromobacter_insuavis_AXX_A__.RAST.CDS.4347 or Achromobacter_insuavis_AXX_A__.RAST.CDS.2987 or Achromobacter_insuavis_AXX_A__.RAST.CDS.3520 or Achromobacter_insuavis_AXX_A__.RAST.CDS.5789 or Achromobacter_insuavis_AXX_A__.RAST.CDS.5805 or Achromobacter_insuavis_AXX_A__.RAST.CDS.4967 or Achromobacter_insuavis_AXX_A__.RAST.CDS.348 or Achromobacter_insuavis_AXX_A__.RAST.CDS.1410 or Achromobacter_insuavis_AXX_A__.RAST.CDS.1579 or Achromobacter_insuavis_AXX_A__.RAST.CDS.3148 or Achromobacter_insuavis_AXX_A__.RAST.CDS.1571 or Achromobacter_insuavis_AXX_A__.RAST.CDS.176 or Achromobacter_insuavis_AXX_A__.RAST.CDS.1617 or Achromobacter_insuavis_AXX_A__.RAST.CDS.3388 or Achromobacter_insuavis_AXX_A__.RAST.CDS.1611 or Achromobacter_insuavis_AXX_A__.RAST.CDS.1598 or Achromobacter_insuavis_AXX_A__.RAST.CDS.1451 or Achromobacter_insuavis_AXX_A__.RAST.CDS.2231 or Achromobacter_insuavis_AXX_A__.RAST.CDS.984 or Achromobacter_insuavis_AXX_A__.RAST.CDS.1618 or Achromobacter_insuavis_AXX_A__.RAST.CDS.3821 or Achromobacter_insuavis_AXX_A__.RAST.CDS.1633 or Achromobacter_insuavis_AXX_A__.RAST.CDS.4688 or Achromobacter_insuavis_AXX_A__.RAST.CDS.900 or Achromobacter_insuavis_AXX_A__.RAST.CDS.4400.
- 8-methyl-nonanoyl-ACP + proton + Malonyl-[acyl-carrier protein] => 10-methyl-3-oxo-undecanoyl-ACP + acyl carrier protein + Carbon dioxide in the cytosol. 8-methyl-nonanoyl-ACPmalonyl-[acyl-carrier-protein] C-acyltransferase (decarboxylating) (EC 2.3.1.41), encoded by Achromobacter_insuavis_AXX_A__.RAST.CDS.3518 and (Achromobacter_insuavis_AXX_A__.RAST.CDS.4655 or Achromobacter_insuavis_AXX_A__.RAST.CDS.3522).
- 10-methyl-3-oxo-undecanoyl-ACP + proton + Nicotinamide adenine dinucleotide phosphate - reduced <=> 10-methyl-3-hydroxy-undecanoyl-ACP + Nicotinamide adenine dinucleotide phosphate in the cytosol. 10-methyl-3-oxo-undecanoyl-ACPNADP+ oxidoreductase (EC 1.1.1.100), encoded by Achromobacter_insuavis_AXX_A__.RAST.CDS.4400 or Achromobacter_insuavis_AXX_A__.RAST.CDS.900 or Achromobacter_insuavis_AXX_A__.RAST.CDS.4688 or Achromobacter_insuavis_AXX_A__.RAST.CDS.1633 or Achromobacter_insuavis_AXX_A__.RAST.CDS.1618 or Achromobacter_insuavis_AXX_A__.RAST.CDS.3821 or Achromobacter_insuavis_AXX_A__.RAST.CDS.984 or Achromobacter_insuavis_AXX_A__.RAST.CDS.2231 or Achromobacter_insuavis_AXX_A__.RAST.CDS.1611 or Achromobacter_insuavis_AXX_A__.RAST.CDS.1598 or Achromobacter_insuavis_AXX_A__.RAST.CDS.1451 or Achromobacter_insuavis_AXX_A__.RAST.CDS.3388 or Achromobacter_insuavis_AXX_A__.RAST.CDS.1617 or Achromobacter_insuavis_AXX_A__.RAST.CDS.176 or Achromobacter_insuavis_AXX_A__.RAST.CDS.1571 or Achromobacter_insuavis_AXX_A__.RAST.CDS.3148 or Achromobacter_insuavis_AXX_A__.RAST.CDS.1410 or Achromobacter_insuavis_AXX_A__.RAST.CDS.4967 or Achromobacter_insuavis_AXX_A__.RAST.CDS.1579 or Achromobacter_insuavis_AXX_A__.RAST.CDS.348 or Achromobacter_insuavis_AXX_A__.RAST.CDS.5805 or Achromobacter_insuavis_AXX_A__.RAST.CDS.5789 or Achromobacter_insuavis_AXX_A__.RAST.CDS.4360 or Achromobacter_insuavis_AXX_A__.RAST.CDS.6125 or Achromobacter_insuavis_AXX_A__.RAST.CDS.3520 or Achromobacter_insuavis_AXX_A__.RAST.CDS.4347 or Achromobacter_insuavis_AXX_A__.RAST.CDS.2987.
- Acetyl-ACP + proton + Malonyl-[acyl-carrier protein] => acyl carrier protein + Acetoacetyl-ACP + Carbon dioxide in the cytosol. beta-ketoacyl-ACP synthase (EC 2.3.1.41), encoded by (Achromobacter_insuavis_AXX_A__.RAST.CDS.3522 or Achromobacter_insuavis_AXX_A__.RAST.CDS.4655) and Achromobacter_insuavis_AXX_A__.RAST.CDS.3518.
- Acetoacetyl-ACP + proton + Nicotinamide adenine dinucleotide phosphate - reduced <=> (3R)-3-Hydroxyacyl-[acyl-carrier protein] + Nicotinamide adenine dinucleotide phosphate in the cytosol. 3-oxoacyl-[acyl-carrier-protein] reductase (n-C4:0) (EC 1.1.1.100), encoded by Achromobacter_insuavis_AXX_A__.RAST.CDS.3821 or Achromobacter_insuavis_AXX_A__.RAST.CDS.1618 or Achromobacter_insuavis_AXX_A__.RAST.CDS.1633 or Achromobacter_insuavis_AXX_A__.RAST.CDS.4688 or Achromobacter_insuavis_AXX_A__.RAST.CDS.900 or Achromobacter_insuavis_AXX_A__.RAST.CDS.4400 or Achromobacter_insuavis_AXX_A__.RAST.CDS.3388 or Achromobacter_insuavis_AXX_A__.RAST.CDS.1598 or Achromobacter_insuavis_AXX_A__.RAST.CDS.1611 or Achromobacter_insuavis_AXX_A__.RAST.CDS.1451 or Achromobacter_insuavis_AXX_A__.RAST.CDS.2231 or Achromobacter_insuavis_AXX_A__.RAST.CDS.984 or Achromobacter_insuavis_AXX_A__.RAST.CDS.1571 or Achromobacter_insuavis_AXX_A__.RAST.CDS.176 or Achromobacter_insuavis_AXX_A__.RAST.CDS.1617 or Achromobacter_insuavis_AXX_A__.RAST.CDS.4347 or Achromobacter_insuavis_AXX_A__.RAST.CDS.6125 or Achromobacter_insuavis_AXX_A__.RAST.CDS.4360 or Achromobacter_insuavis_AXX_A__.RAST.CDS.2987 or Achromobacter_insuavis_AXX_A__.RAST.CDS.3520 or Achromobacter_insuavis_AXX_A__.RAST.CDS.5789 or Achromobacter_insuavis_AXX_A__.RAST.CDS.5805 or Achromobacter_insuavis_AXX_A__.RAST.CDS.4967 or Achromobacter_insuavis_AXX_A__.RAST.CDS.1579 or Achromobacter_insuavis_AXX_A__.RAST.CDS.1410 or Achromobacter_insuavis_AXX_A__.RAST.CDS.348 or Achromobacter_insuavis_AXX_A__.RAST.CDS.3148.
- proton + Nicotinamide adenine dinucleotide phosphate - reduced + trans-Dec-2-enoyl-[acyl-carrier protein] => Decanoyl-ACP (n-C10:0ACP) + Nicotinamide adenine dinucleotide phosphate in the cytosol. enoyl-[acyl-carrier-protein] reductase (NADPH) (n-C10:0) (EC 1.3.1.10), encoded by Achromobacter_insuavis_AXX_A__.RAST.CDS.3025.
- 10-methyl-trans-undec-2-enoyl-ACP + proton + Nicotinamide adenine dinucleotide phosphate - reduced => 10-methyl-undecanoyl-ACP + Nicotinamide adenine dinucleotide phosphate in the cytosol. 10mtundec2eACP[c][e]:nad[c]P+ oxidoreductase (A-specific) (EC 1.3.1.10), encoded by Achromobacter_insuavis_AXX_A__.RAST.CDS.3025.
- 10-methyl-trans-undec-2-enoyl-ACP + proton + Nicotinamide adenine dinucleotide - reduced => 10-methyl-undecanoyl-ACP + Nicotinamide adenine dinucleotide in the cytosol. 10-methyl-trans-undec-2-enoyl-ACPNAD+ oxidoreductase (A-specific) (EC 1.3.1.9), encoded by Achromobacter_insuavis_AXX_A__.RAST.CDS.2882 or Achromobacter_insuavis_AXX_A__.RAST.CDS.811.
- proton + Nicotinamide adenine dinucleotide - reduced + trans-Dodec-2-enoyl-[acyl-carrier protein] => Dodecanoyl-ACP (n-C12:0ACP) + Nicotinamide adenine dinucleotide in the cytosol. enoyl-[acyl-carrier-protein] reductase (NADH) (n-C12:0) (EC 1.3.1.9), encoded by Achromobacter_insuavis_AXX_A__.RAST.CDS.2882 or Achromobacter_insuavis_AXX_A__.RAST.CDS.811.
- proton + Nicotinamide adenine dinucleotide phosphate - reduced + trans-Dodec-2-enoyl-[acyl-carrier protein] => Dodecanoyl-ACP (n-C12:0ACP) + Nicotinamide adenine dinucleotide phosphate in the cytosol. enoyl-[acyl-carrier-protein] reductase (NADPH) (n-C12:0) (EC 1.3.1.10), encoded by Achromobacter_insuavis_AXX_A__.RAST.CDS.3025.
- 12-methyl-trans-tridec-2-enoyl-ACP + proton + Nicotinamide adenine dinucleotide phosphate - reduced => 12-methyl-tridecanoyl-ACP + Nicotinamide adenine dinucleotide phosphate in the cytosol. 12mttritec2eACP[c][e]:nad[c]P+ oxidoreductase (A-specific) (EC 1.3.1.10), encoded by Achromobacter_insuavis_AXX_A__.RAST.CDS.3025.

Subsystem: Fatty acid synthesis